# Photosynthesis > photophosphorylation > photosystem II > assembly > assembly factor (LPA3)

Organism: Cardamine hirsuta
Source: MapMan bin assignment (PLAZA 5.0)

Genes assigned to this bin (1):
- CARHR066030

Identifier: 1.1.1.3.3
Parent bin: Photosynthesis > photophosphorylation > photosystem II > assembly
